Pathway: Sulfur metabolism - Myotis daubentonii (Daubenton's bat)
KEGG pathway mdt00920
Organism: Myotis daubentonii (Daubenton's bat) (Eukaryotes > Animals > Mammals > Chiroptera)
Projected from a reference pathway through KEGG orthologs, so not all of it need apply to this organism.
Class: Metabolism > Energy metabolism

Sulfur is an essential element for life and the metabolism of organic sulfur compounds plays an important role in the global sulfur cycle. Sulfur occurs in various oxidation states ranging from +6 in sulfate to -2 in sulfide (H2S). Sulfate reduction can occur in both an energy consuming assimilatory pathway and an energy producing dissimilatory pathway. The assimilatory pathway, which is found in a wide range of organisms, produces reduced sulfur compounds for the biosynthesis of S-containing amino acids and does not lead to direct excretion of sulfide. In the dissimilatory pathway, which is restricted to obligatory anaerobic bacterial and archaeal lineages, sulfate (or sulfur) is the terminal electron acceptor of the respiratory chain producing large quantities of inorganic sulfide. Both pathways start from the activation of sulfate by reaction with ATP to form adenylyl sulfate (APS). In the assimilatory pathway APS is converted to 3'-phosphoadenylyl sulfate (PAPS) and then reduced to sulfite, and sulfite is further reduced to sulfide by the assimilatory sulfite reductase. In the dissimilatory pathway APS is directly reduced to sulfite, and sulfite is further reduced to sulfide by the dissimilatory sulfite reductase. The capacity for oxidation of sulfur is quite widespread among bacteria and archaea, comprising phototrophs and chemolithoautotrophs. The SOX (sulfur-oxidation) system is a well-known sulfur oxidation pathway and is found in both photosynthetic and non-photosynthetic sulfur-oxidizing bacteria. Green sulfur bacteria and purple sulfur bacteria carry out anoxygenic photosynthesis with reduced sulfur compounds such as sulfide and elemental sulfur, as well as thiosulfate (in some species with the SOX system), as the electron donor for photoautotrophic growth. In some chemolithoautotrophic sulfur oxidizers (such as Thiobacillus denitrificans), it has been suggested that dissimilatory sulfur reduction enzymes operate in the reverse direction, forming a sulfur oxidation pathway from sulfite to APS and then to sulfate.

Reactions
- Sulfate <=> Adenylyl sulfate. ATP + Sulfate <=> Diphosphate + Adenylyl sulfate (R00529, EC 2.7.7.4). Catalysed by 3'-phosphoadenosine 5'-phosphosulfate synthase: 132225043.
- Adenylyl sulfate => 3'-Phosphoadenylyl sulfate. ATP + Adenylyl sulfate <=> ADP + 3'-Phosphoadenylyl sulfate (R00509, EC 2.7.1.25). Catalysed by 3'-phosphoadenosine 5'-phosphosulfate synthase: 132225043.
- 3'-Phosphoadenylyl sulfate => Adenylyl sulfate. 3'-Phosphoadenylyl sulfate + H2O <=> Adenylyl sulfate + Orthophosphate (R00508, EC 3.1.3.7). Catalysed by 3'(2'), 5'-bisphosphate nucleotidase: BPNT1 (132222612); Golgi-resident PAP phosphatase: BPNT2 (132220174).
- Sulfite => Sulfate. Sulfite + Oxygen + H2O <=> Sulfate + Hydrogen peroxide (R00533, EC 1.8.3.1). Catalysed by sulfite oxidase: SUOX (132227737).
- Hydrogen sulfide => S-Sulfanylglutathione. Hydrogen sulfide + Glutathione + Quinone <=> S-Sulfanylglutathione + Hydroquinone (R11929, EC 1.8.5.8). Catalysed by eukaryotic sulfide quinone oxidoreductase: SQOR (132237678).
- S-Sulfanylglutathione => Sulfite. S-Sulfanylglutathione + Oxygen + H2O <=> Glutathione + Sulfite (R08678, EC 1.13.11.18). Catalysed by sulfur dioxygenase: ETHE1 (132216791).
- Methanethiol => Hydrogen sulfide. Methanethiol + Oxygen + H2O <=> Hydrogen sulfide + Formaldehyde + Hydrogen peroxide (R01851, EC 1.8.3.4). Catalysed by methanethiol oxidase: SELENBP1 (132221348).
- Thiosulfate => Sulfite. Thiosulfate + Cyanide ion <=> Sulfite + Thiocyanate (R01931, EC 2.8.1.1). Catalysed by thiosulfate/3-mercaptopyruvate sulfurtransferase: TST (132227013), MPST (132227014).
